AGORA2 Eggerthella lenta 326I6NA: Ubiquinone and other terpenoid-quinone biosynthesis
Organism: Eggerthella lenta 326I6NA
24 reactions and 10 genes.

1. Chorismate pyruvate lyase, EC 4.1.3.40
   chorismate → 4-hydroxybenzoate + Pyruvate  (cytosol)

2. Hydroxybenzoate octaprenyltransferase, EC 2.5.1.39
   4-hydroxybenzoate + all-trans-Octaprenyl diphosphate → 3-Octaprenyl-4-hydroxybenzoate + Diphosphate  (cytosol)

3. Octaprenyl-hydroxybenzoate decarboxylase, EC 4.1.1.-
   3-Octaprenyl-4-hydroxybenzoate + proton → 2-Octaprenylphenol + Carbon dioxide  (cytosol)

4. 2-Octaprenylphenol hydroxylase (anaerobic)
   2-Octaprenylphenol + 2 ATP + 3 Water + Nicotinamide adenine dinucleotide → 2-Octaprenyl-6-hydroxyphenol + 2 ADP + 3 proton + Nicotinamide adenine dinucleotide - reduced + 2 hydrogenphosphate  (cytosol)

5. 2-octaprenyl-6-hydroxyphenol methylase, EC 2.1.1.222, 2.1.1.64
   2-Octaprenyl-6-hydroxyphenol + S-Adenosyl-L-methionine → 2-Octaprenyl-6-methoxyphenol + S-Adenosyl-L-homocysteine + proton  (cytosol)

6. 2-octaprenyl-6-methoxyphenol hydroxylase (anaerobic), EC 1.14.13.-
   2-Octaprenyl-6-methoxyphenol + 2 ATP + 3 Water + Nicotinamide adenine dinucleotide → 2-Octaprenyl-6-methoxy-1,4-benzoquinol + 2 ADP + 3 proton + Nicotinamide adenine dinucleotide - reduced + 2 hydrogenphosphate  (cytosol)

7. 2-Octaprenyl-6-methoxy-benzoquinol methylase, EC 2.1.1.201
   2-Octaprenyl-6-methoxy-1,4-benzoquinol + S-Adenosyl-L-methionine → 2-Octaprenyl-3-methyl-6-methoxy- 1,4-benzoquinol + S-Adenosyl-L-homocysteine + proton  (cytosol)

8. 2-Octaprenyl-3-methyl-6-methoxy-1,4-benzoquinol hydroxylase (anaerobic), EC 1.14.13.-
   2-Octaprenyl-3-methyl-6-methoxy- 1,4-benzoquinol + 2 ATP + 3 Water + Nicotinamide adenine dinucleotide → 2-Octaprenyl-3-methyl-5-hydroxy-6-methoxy-1,4-benzoquinol + 2 ADP + 3 proton + Nicotinamide adenine dinucleotide - reduced + 2 hydrogenphosphate  (cytosol)

9. 3-Dimethylubiquinonol 3-methyltransferase, EC 2.1.1.64
   2-Octaprenyl-3-methyl-5-hydroxy-6-methoxy-1,4-benzoquinol + S-Adenosyl-L-methionine → S-Adenosyl-L-homocysteine + proton + Ubiquinol-8  (cytosol)

10. S-adenosylmethione,2-demthylmenaquinone methyltransferase (menaquinone 7)
   S-Adenosyl-L-homocysteine + Menaquinol 7 + Nicotinamide adenine dinucleotide phosphate → 2-Demethylmenaquinone 7 + S-Adenosyl-L-methionine + Nicotinamide adenine dinucleotide phosphate - reduced  (cytosol)

11. 1,4-dihydroxy-2-naphthoate polyprenyltransferase, EC 2.5.1.74
   2-Demethylmenaquinone 7 + Carbon dioxide + Nicotinamide adenine dinucleotide - reduced + Diphosphate → 1,4-Dihydroxy-2-naphthoate + all-trans-Heptaprenyl diphosphate + Nicotinamide adenine dinucleotide  (cytosol)

12. 1,4-dihydroxy-2-naphthoate octaprenyltransferase
   1,4-Dihydroxy-2-naphthoate + all-trans-Octaprenyl diphosphate → 2-Demethylmenaquinone 8 + Carbon dioxide + proton + Diphosphate  (cytosol)

13. S-adenosylmethione:2-demthylmenaquinone methyltransferase (menaquinone 8)
   2-Demethylmenaquinone 8 + S-Adenosyl-L-methionine ⇌ S-Adenosyl-L-homocysteine + proton + Menaquinone 8  (cytosol)

14. 1,4-dihydroxy-2-naphthoate octaprenyltransferase, EC 2.5.1.74
   1,4-Dihydroxy-2-naphthoate + proton + all-trans-Octaprenyl diphosphate → 2-Demethylmenaquinol 8 + Carbon dioxide + Diphosphate  (cytosol)

15. S-adenosylmethione:2-demthylmenaquinole methyltransferase (menaquinone 8), EC 2.1.1.163
   2-Demethylmenaquinol 8 + S-Adenosyl-L-methionine → S-Adenosyl-L-homocysteine + proton + Menaquinol 8  (cytosol)

16. 2 succinyl 6 hydroxy 2 4 cyclohexadiene 1 carboxylate synthase, EC 4.2.99.20, 2.2.1.9
   2-Oxoglutarate + proton + Isochorismate ⇌ 2-Succinyl-6-hydroxy-2,4-cyclohexadiene-1-carboxylate + Carbon dioxide + Pyruvate  (cytosol)

17. O-succinylbenzoate-CoA synthase, EC 4.2.1.-
   2-Succinyl-6-hydroxy-2,4-cyclohexadiene-1-carboxylate → Water + o-Succinylbenzoate  (cytosol)

18. o-succinylbenzoate-CoA ligase, EC 6.2.1.26
   ATP + Coenzyme A + o-Succinylbenzoate → AMP + Diphosphate + O-Succinylbenzoyl-CoA  (cytosol)
   Genes: Eggerthella_lenta_326I6NA.CDS.969 or Eggerthella_lenta_326I6NA.CDS.969_CDS

19. 1,4-dihydroxy-2-naphthoyl-CoA synthase
   proton + O-Succinylbenzoyl-CoA → 1,4-Dihydroxy-2-naphthoyl-CoA + Water  (cytosol)
   Genes: Eggerthella_lenta_326I6NA.CDS.970 or Eggerthella_lenta_326I6NA.CDS.970_CDS

20. 1,4-dihydroxy-2-naphthoyl-CoA hydrolase
   1,4-Dihydroxy-2-naphthoyl-CoA + Water → Coenzyme A + 1,4-Dihydroxy-2-naphthoate + proton  (cytosol)

21. naphthoate synthase, EC 4.1.3.36
   O-Succinylbenzoyl-CoA → Coenzyme A + 1,4-Dihydroxy-2-naphthoate  (cytosol)
   Genes: Eggerthella_lenta_326I6NA.CDS.970 or Eggerthella_lenta_326I6NA.CDS.970_CDS

22. isochorismate synthase, EC 5.4.99.6
   chorismate ⇌ Isochorismate  (cytosol)
   Genes: (Eggerthella_lenta_326I6NA.CDS.975 or Eggerthella_lenta_326I6NA.CDS.975_CDS) or (Eggerthella_lenta_326I6NA.CDS.975 or Eggerthella_lenta_326I6NA.CDS.975_CDS) or (Eggerthella_lenta_326I6NA.CDS.975_CDS or Eggerthella_lenta_326I6NA.CDS.975)

23. 2-succinyl-5-enolpyruvyl-6-hydroxy-3-cyclohexene-1-carboxylic-acid synthase, EC 2.2.1.9
   2-Oxoglutarate + proton + Isochorismate → 2-Succinyl-5-enolpyruvyl-6-hydroxy-3-cyclohexene-1-carboxylate + Carbon dioxide  (cytosol)
   Genes: Eggerthella_lenta_326I6NA.CDS.974_CDS or Eggerthella_lenta_326I6NA.CDS.974

24. 2-succinyl-6-hydroxy-2,4-cyclohexadiene-1-carboxylate synthase, EC 4.2.99.20
   2-Succinyl-5-enolpyruvyl-6-hydroxy-3-cyclohexene-1-carboxylate → 2-Succinyl-6-hydroxy-2,4-cyclohexadiene-1-carboxylate + Pyruvate  (cytosol)
   Genes: Eggerthella_lenta_326I6NA.CDS.973_CDS or Eggerthella_lenta_326I6NA.CDS.973